Pathway: Other glycan degradation - Trichoplax adhaerens (placozoan)
KEGG pathway tad00511
Organism: Trichoplax adhaerens (placozoan) (Eukaryotes > Animals > other Eumetazoa > Placozoans)
Genes are placed on KEGG's reference pathway by orthology. The organism may not use every step.
Class: Metabolism > Glycan biosynthesis and metabolism

[Genes]
  TRIADDRAFT_30868: hypothetical protein [K12373; EC 3.2.1.52]
  TRIADDRAFT_36582: hypothetical protein [K12373; EC 3.2.1.52]
  TRIADDRAFT_60782: hypothetical protein [K12373; EC 3.2.1.52]
  TRIADDRAFT_23741: hypothetical protein [K14459; EC 3.2.1.52]
  TRIADDRAFT_2382: hypothetical protein [K14459; EC 3.2.1.52]
  TRIADDRAFT_2419: hypothetical protein [K14459; EC 3.2.1.52]
  TRIADDRAFT_2986: hypothetical protein [K14459; EC 3.2.1.52]
  TRIADDRAFT_51551: hypothetical protein [K14459; EC 3.2.1.52]
  TRIADDRAFT_63890: hypothetical protein [K12311; EC 3.2.1.24]
  TRIADDRAFT_21862: hypothetical protein [K01192; EC 3.2.1.25]
  TRIADDRAFT_30613: hypothetical protein [K01206; EC 3.2.1.51]
  TRIADDRAFT_37144: hypothetical protein [K01206; EC 3.2.1.51]
  TRIADDRAFT_24893: hypothetical protein [K01444; EC 3.5.1.26]
  TRIADDRAFT_22822: hypothetical protein [K01201; EC 3.2.1.45]
  TRIADDRAFT_54543: hypothetical protein [K17108; EC 3.2.1.45]
